MapMan bin: Solute transport > channels > MCU calcium uniporter complex > channel component MCU
Species: Olea europaea
Database: MapMan bin assignment (PLAZA 5.0)
Identifier: 24.3.15.1
Parent bin: Solute transport > channels > MCU calcium uniporter complex

Genes assigned to this bin (6):
Oeu009605.1, Oeu019082.1, Oeu023905.1, Oeu032883.1, Oeu056197.1, Oeu064697.1
